Carbohydrate-active enzymes of one genome, by CAZy family (locus or protein name [GenBank protein]).
Glycoside Hydrolases (GH) in 76 proteins; GlycosylTransferases (GT) in 54 proteins; Polysaccharide Lyases (PL) in 1 proteins; Carbohydrate Esterases (CE) in 8 proteins; Auxiliary Activitys (AA) in 4 proteins; Carbohydrate-Binding Modules (CBM) in 47 proteins

GH1
  SLA_0113 [BAU81068.1]
GH3
  SLA_2028 [BAU82965.1]
  SLA_0782 [BAU81736.1]
  SLA_2509 [BAU83436.1]
  SLA_5072 [BAU85954.1]
  SLA_1895 [BAU82833.1]
GH4
  SLA_6336 [BAU87204.1]
  SLA_2357 [BAU83285.1]
GH5
  SLA_5106 [BAU85988.1]
  SLA_6677 [BAU87543.1]
GH6
  SLA_5292 [BAU86173.1]
GH10+CBM2
  SLA_4589 [BAU85473.1]
GH11+CBM2
  SLA_1896 [BAU82834.1]
GH12+CBM2
  SLA_6235 [BAU87104.1]
GH13
  SLA_5333 [BAU86214.1]
  SLA_1809 [BAU82747.1]
  SLA_5334 [BAU86215.1]
  SLA_1811 [BAU82749.1]
  SLA_5984 [BAU86853.1]
GH13+CBM41+CBM41+CBM48+GH13
  SLA_1808 [BAU82746.1]
GH15
  SLA_7226 (fragment) [BAU88092.1]
  SLA_1384 [BAU82323.1]
  SLA_1317 [BAU82259.1]
GH16
  SLA_7405 [BAU88271.1]
GH18+CBM5
  SLA_0949 [BAU81900.1]
  SLA_6807 [BAU87673.1]
  SLA_2564 [BAU83489.1]
GH19
  SLA_1582 [BAU82520.1]
GH20
  SLA_4722 [BAU85606.1]
  SLA_2685 [BAU83606.1]
GH23
  SLA_4065 [BAU84954.1]
  SLA_3984 [BAU84873.1]
GH23+CBM50
  SLA_2826 [BAU83743.1]
GH25
  SLA_5133 [BAU86015.1]
GH31
  SLA_0894 [BAU81845.1]
GH35
  SLA_1547 [BAU82485.1]
  SLA_6678 [BAU87544.1]
GH36
  SLA_6672 [BAU87538.1]
  SLA_7028 [BAU87894.1]
GH38
  SLA_6679 [BAU87545.1]
GH42
  SLA_7523 [BAU88388.1]
GH48
  SLA_0105 [BAU81060.1]
GH51+CBM2
  SLA_6479 [BAU87346.1]
GH63
  SLA_7522 [BAU88387.1]
GH65
  SLA_0468 (fragment) [BAU81423.1]
GH77
  SLA_2331 [BAU83259.1]
GH84+CBM32
  SLA_2333 [BAU83261.1]
GH114
  SLA_4556 [BAU85440.1]
GH136
  SLA_4631 [BAU85515.1]
GH154
  SLA_4630 [BAU85514.1]
GH171
  SLA_1235 [BAU82177.1]
GH176
  SLA_5688 [BAU86557.1]
GH178
  SLA_1936 [BAU82874.1]
GH184
  SLA_7159 [BAU88025.1]
  SLA_4963 [BAU85847.1]
GHnc
  SLA_4823 [BAU85707.1]
  SLA_5005 [BAU85889.1]
  SLA_4879 [BAU85763.1]
  SLA_1521 [BAU82460.1]
  SLA_1950 [BAU82888.1]
  SLA_4843 [BAU85727.1]
  SLA_1354 [BAU82293.1]
GHnc+CBM50
  SLA_2825 [BAU83742.1]
  SLA_1284 [BAU82226.1]
  SLA_6599 [BAU87465.1]
GT1
  SLA_6570 [BAU87436.1]
  SLA_7000 [BAU87866.1]
  SLA_7507 [BAU88372.1]
  SLA_1967 [BAU82905.1]
GT2
  SLA_0625 [BAU81579.1]
  SLA_4737 [BAU85621.1]
  SLA_5290 [BAU86171.1]
  SLA_2269 [BAU83199.1]
  SLA_0294 [BAU81249.1]
  SLA_5718 [BAU86587.1]
  SLA_2268 [BAU83198.1]
  SLA_0647 [BAU81601.1]
  SLA_0925 [BAU81876.1]
  SLA_3568 [BAU84476.1]
  SLA_2266 [BAU83196.1]
  SLA_2267 [BAU83197.1]
  SLA_0632 [BAU81586.1]
  SLA_2835 [BAU83752.1]
  SLA_2768 [BAU83686.1]
  SLA_5891 [BAU86760.1]
  SLA_0545 (fragment) [BAU81499.1]
  SLA_0546 (fragment) [BAU81500.1]
  SLA_7150 [BAU88016.1]
  SLA_0636 [BAU81590.1]
GT4
  SLA_4061 [BAU84950.1]
  SLA_1022 [BAU81973.1]
  SLA_1322 (fragment) [BAU82264.1]
  SLA_4214 [BAU85102.1]
  SLA_4827 [BAU85711.1]
  SLA_4833 [BAU85717.1]
  SLA_1726 [BAU82664.1]
  SLA_1283 [BAU82225.1]
  SLA_1938 [BAU82876.1]
  SLA_5002 [BAU85886.1]
GT20
  SLA_4119 [BAU85007.1]
GT26
  SLA_0654 [BAU81608.1]
GT27
  SLA_7023 [BAU87889.1]
GT28
  SLA_1674 [BAU82612.1]
GT35
  SLA_5337 [BAU86218.1]
GT39
  SLA_2926 [BAU83842.1]
GT51
  SLA_3414 [BAU84324.1]
  SLA_2627 [BAU83550.1]
  SLA_4892 [BAU85776.1]
  SLA_3707 [BAU84612.1]
GT81
  SLA_4120 [BAU85008.1]
GT87
  SLA_2242 [BAU83173.1]
GT119
  SLA_1675 [BAU82613.1]
  SLA_2281 [BAU83211.1]
  SLA_3655 [BAU84562.1]
  SLA_5150 [BAU86032.1]
GT121
  SLA_4831 [BAU85715.1]
GTnc
  SLA_6575 [BAU87441.1]
  SLA_6401 [BAU87269.1]
  SLA_2755 [BAU83673.1]
PL8
  SLA_5431 [BAU86309.1]
CE4
  SLA_7300 [BAU88166.1]
  SLA_6619 [BAU87485.1]
CE9
  SLA_4112 [BAU85000.1]
CE12
  SLA_5893 [BAU86762.1]
CE14
  SLA_4816 [BAU85700.1]
  SLA_4949 [BAU85833.1]
CEnc
  SLA_4199 [BAU85087.1]
  SLA_1494 [BAU82433.1]
AA10
  SLA_5132 [BAU86014.1]
  SLA_2570 [BAU83494.1]
  SLA_5870 [BAU86739.1]
AA10+CBM2
  SLA_0583 [BAU81537.1]
CBM2
  SLA_0106 [BAU81061.1]
  SLA_5238 [BAU86119.1]
CBM2+GH18
  SLA_0127 [BAU81082.1]
  SLA_5253 [BAU86134.1]
CBM2+GH5
  SLA_0107 [BAU81062.1]
CBM2+GH6
  SLA_0108 [BAU81063.1]
CBM12
  SLA_0367 [BAU81322.1]
  SLA_7399 [BAU88265.1]
  SLA_4391 [BAU85279.1]
CBM13
  SLA_4435 [BAU85323.1]
  SLA_5965 [BAU86834.1]
  SLA_5303 [BAU86184.1]
  SLA_0430 [BAU81385.1]
  SLA_3167 [BAU84081.1]
  SLA_0391 [BAU81346.1]
  SLA_0437 [BAU81392.1]
  SLA_4896 [BAU85780.1]
  SLA_7005 [BAU87871.1]
  SLA_6944 [BAU87810.1]
CBM16+GH18
  SLA_4857 [BAU85741.1]
  SLA_0131 [BAU81086.1]
  SLA_5544 [BAU86417.1]
CBM32
  SLA_6718 [BAU87584.1]
CBM35
  SLA_4109 [BAU84997.1]
CBM48+GH13
  SLA_5978 [BAU86847.1]
  SLA_5985 [BAU86854.1]
  SLA_5331 [BAU86212.1]
CBM50
  SLA_6116 [BAU86985.1]
  SLA_0065 [BAU81020.1]
CBM50+GHnc
  SLA_6486 [BAU87353.1]
CBM57
  SLA_1449 [BAU82388.1]
CBM108
  SLA_6293 [BAU87162.1]

The entry described above is Streptomyces laurentii ATCC 31255.